MapMan bin: Carbohydrate metabolism > sucrose metabolism > biosynthesis > cytosolic triose-phosphate isomerase
Species: Eragrostis curvula
Database: MapMan bin assignment (PLAZA 5.0)
Identifier: 3.1.2.1
Parent bin: Carbohydrate metabolism > sucrose metabolism > biosynthesis

Genes assigned to this bin (3):
- EJB05_18720
- EJB05_18730
- EJB05_31570
